Tetrahydrofolate biosynthesis in Pantoea wallisii

Class: Cofactor biosynthesis. Proteins placed by automatic annotation (unreviewed entries).

Sub-pathway: 2-amino-4-hydroxy-6-hydroxymethyl-7,8-dihydropteridine diphosphate from 7,8-dihydroneopterin triphosphate
Step 3 of 4: dihydroneopterin aldolase (EC 4.1.2.25); 7,8-dihydroneopterin epimerase (EC 5.1.99.8). Genes: HA48_03980 (A0A1X1DCT3)
  7,8-dihydroneopterin = 6-hydroxymethyl-7,8-dihydropterin + glycolaldehyde [RHEA:10540]
  7,8-dihydroneopterin = 7,8-dihydromonapterin [RHEA:45328]

Sub-pathway: 7,8-dihydrofolate from 2-amino-4-hydroxy-6-hydroxymethyl-7,8-dihydropteridine diphosphate and 4-aminobenzoate
Step 1 of 2: dihydropteroate synthase (EC 2.5.1.15). Genes: HA48_07705 (A0A1X1DAW7)
  (7,8-dihydropterin-6-yl)methyl diphosphate + 4-aminobenzoate = 7,8-dihydropteroate + diphosphate [RHEA:19949]
Step 2 of 2: tetrahydrofolate synthase (EC 6.3.2.17); dihydrofolate synthase (EC 6.3.2.12). Genes: HA48_16595 (A0A1X1D3R3)
  (6S)-5,6,7,8-tetrahydrofolyl-(gamma-L-Glu)(n) + L-glutamate + ATP = (6S)-5,6,7,8-tetrahydrofolyl-(gamma-L-Glu)(n+1) + ADP + phosphate + H(+) [RHEA:10580]
  7,8-dihydropteroate + L-glutamate + ATP = 7,8-dihydrofolate + ADP + phosphate + H(+) [RHEA:23584]
  10-formyltetrahydrofolyl-(gamma-L-Glu)(n) + L-glutamate + ATP = 10-formyltetrahydrofolyl-(gamma-L-Glu)(n+1) + ADP + phosphate + H(+) [RHEA:51904]
  (6R)-5,10-methylenetetrahydrofolyl-(gamma-L-Glu)(n) + L-glutamate + ATP = (6R)-5,10-methylenetetrahydrofolyl-(gamma-L-Glu)(n+1) + ADP + phosphate + H(+) [RHEA:51912]

Sub-pathway: 5,6,7,8-tetrahydrofolate from 7,8-dihydrofolate
Step 1 of 1: dihydrofolate reductase (EC 1.5.1.3). Genes: folA (HA48_10340, A0A1X1D982)
  (6S)-5,6,7,8-tetrahydrofolate + NADP(+) = 7,8-dihydrofolate + NADPH + H(+) [RHEA:15009]

Not placed at a step:
Other members. Genes: HA48_08030 (A0A1X1DB95)
